L-lysine degradation via saccharopine pathway in Aspergillus sclerotiicarbonarius CBS 121057

Class: Amino-acid degradation. Proteins placed by automatic annotation (unreviewed entries).

Other members. Genes: BO78DRAFT_319999 (A0A319E936), BO78DRAFT_335005 (A0A319EMD0)
